EMBL GEMs Granulosicoccus antarcticus IMCC3135: Pyruvate metabolism
Organism: Granulosicoccus antarcticus IMCC3135
14 reactions and 20 genes.
The model file names no subsystems; reactions are grouped by the subsystem or pathway that their identifiers have in BiGG, VMH, KEGG or MetaCyc, so a group may be only a fragment of its pathway.

1. Acetate kinase, EC 2.7.2.15
   Acetate + ATP <-> Acetyl phosphate + ADP  (cytosol)
   Genes: WP_088919755.1 or WP_088922101.1

2. Phosphotransacetylase, EC 2.3.1.8
   Acetyl-CoA + Phosphate <-> Acetyl phosphate + Coenzyme A  (cytosol)
   Genes: WP_088919159.1 or WP_088922023.1

3. Acetyl-CoA synthetase, EC 6.2.1.1
   Acetate + ATP + Coenzyme A -> Acetyl-CoA + AMP + Diphosphate  (cytosol)
   Genes: WP_088918310.1 or WP_088920235.1

4. Acetaldehyde dehydrogenase (acetylating), EC 1.2.1.10
   Acetaldehyde + Coenzyme A + Nicotinamide adenine dinucleotide <-> Acetyl-CoA + H+ + Nicotinamide adenine dinucleotide - reduced  (cytosol)
   Genes: WP_088919686.1

5. Acetaldehyde dehydrogenase
   Acetyl-CoA + 2 H+ + 2 Nicotinamide adenine dinucleotide - reduced -> Coenzyme A + Ethanol + 2 Nicotinamide adenine dinucleotide  (cytosol)
   Genes: WP_088919686.1

6. Alcohol dehydrogenase (ethanol), EC 1.1.1.71
   Ethanol + Nicotinamide adenine dinucleotide <-> Acetaldehyde + H+ + Nicotinamide adenine dinucleotide - reduced  (cytosol)
   Genes: WP_088917937.1 or WP_088919686.1 or WP_088919805.1 or WP_088920836.1 or WP_088921333.1 or WP_088921440.1

7. Alcohol dehydrogenase  reverse rxn  acetaldehyde   ethanol, EC 1.1.1.71
   Acetaldehyde + H+ + Nicotinamide adenine dinucleotide - reduced -> Ethanol + Nicotinamide adenine dinucleotide  (cytosol)
   Genes: WP_088920836.1 or WP_088921333.1

8. Aldose reductase (acetol)
   Acetol + H+ + Nicotinamide adenine dinucleotide phosphate - reduced -> (S)-Propane-1,2-diol + Nicotinamide adenine dinucleotide phosphate  (cytosol)

9. Lactate racemase, EC 5.1.2.1
   L-Lactate <-> D-Lactate  (cytosol)
   Genes: WP_088916804.1

10. D-lactate dehydrogenase, EC 1.1.1.28
   D-Lactate + Nicotinamide adenine dinucleotide <-> H+ + Nicotinamide adenine dinucleotide - reduced + Pyruvate  (cytosol)
   Genes: WP_088917891.1

11. Pyruvate flavodoxin oxidoreductase, EC 1.2.7.-, 1.2.7.1
   Coenzyme A + H+ + Pyruvate + Flavodoxin (oxidized) - obsolete -> Acetyl-CoA + CO2 + Flavodoxin (reduced) - obsolete  (cytosol)
   Genes: (WP_088917692.1 and WP_088919702.1) or (WP_088919702.1 and WP_088920318.1)

12. D-Lactaldehyde NAD+ oxidoreductase (glutathione-formylating)
   Reduced glutathione + D-Lactaldehyde + Nicotinamide adenine dinucleotide <-> H+ + (R)-S-Lactoylglutathione + Nicotinamide adenine dinucleotide - reduced  (cytosol)
   Genes: WP_088919805.1

13. Sodium transport out via ABC system, EC 3.6.3.15, 3.6.3.7
   ATP [cytosol] + H2O [cytosol] + Sodium [cytosol] -> ADP [cytosol] + H+ [cytosol] + Phosphate [cytosol] + Sodium [extracellular space]
   Genes: WP_088919683.1 and WP_088919684.1

14. Oxaloacetate decarboxylase, EC 4.1.1.3
   H+ + Oxaloacetate -> CO2 + Pyruvate  (cytosol)
   Genes: WP_088921847.1